# AGGF1
Organism: Bos taurus

Receptors in cell-cell communication lists:
1. ITGA5 (Integrin alpha-5): listed by ConnectomeDB2025; inferred from the human pair; PMID 34551592
2. ITGB1 (Integrin beta-1): listed by ConnectomeDB2025; inferred from the human pair; PMID 34551592